Organism: Chlamydomonas reinhardtii
Source: MapMan bin assignment (PLAZA 5.0)

Genes assigned to this bin (1):
- CHLRE_01g045902v5 (uncharacterized protein)

MapMan bin: Photosynthesis > photophosphorylation > photosystem I > assembly and maintenance > assembly factor (HCF101)
Identifier: 1.1.4.3.1
Parent bin: Photosynthesis > photophosphorylation > photosystem I > assembly and maintenance
